Propanoate degradation in Seongchinamella sediminis

Class: Organic acid metabolism. Proteins placed by automatic annotation (unreviewed entries).

Member: aconitate hydratase (EC 4.2.1.3); 2-methylisocitrate dehydratase (EC 4.2.1.99). Genes: acnB (DWB85_05500, A0A3L7E2C9)
  citrate = D-threo-isocitrate [RHEA:10336]
  (2S,3R)-3-hydroxybutane-1,2,3-tricarboxylate = 2-methyl-cis-aconitate + H2O [RHEA:17941]
